Organism: Litorilituus sediminis. Proteins placed by automatic annotation (unreviewed entries).

Member: glycine hydroxymethyltransferase (EC 2.1.2.1). Genes: glyA (EMK97_07505, A0A4V0ZG00)
  (6R)-5,10-methylene-5,6,7,8-tetrahydrofolate + glycine + H2O = (6S)-5,6,7,8-tetrahydrofolate + L-serine [RHEA:15481]
Member: formate--tetrahydrofolate ligase (EC 6.3.4.3). Genes: fhs (EMK97_01110, A0A4P6P0S3)
  (6S)-5,6,7,8-tetrahydrofolate + formate + ATP = (6R)-10-formyltetrahydrofolate + ADP + phosphate [RHEA:20221]
Member: methenyltetrahydrofolate cyclohydrolase (EC 3.5.4.9); methylenetetrahydrofolate dehydrogenase (NADP(+)) (EC 1.5.1.5). Genes: folD (EMK97_17610, A0A4P6PCE4)
  (6R)-5,10-methenyltetrahydrofolate + H2O = (6R)-10-formyltetrahydrofolate + H(+) [RHEA:23700]
  (6R)-5,10-methylene-5,6,7,8-tetrahydrofolate + NADP(+) = (6R)-5,10-methenyltetrahydrofolate + NADPH [RHEA:22812]

Pathway: tetrahydrofolate interconversion (one-carbon metabolism) in Litorilituus sediminis.
